Pathway: Valine, leucine and isoleucine biosynthesis - Kitasatospora cathayae
KEGG pathway kch00290
Organism: Kitasatospora cathayae (Prokaryotes > Bacteria > Actinomycetota > Kitasatospora)
The steps and any description are KEGG's general ones. This genome's genes are matched to them by orthology.
Only part of this genome's gene assignments is listed here.
Class: Metabolism > Amino acid metabolism

Valine/isoleucine biosynthesis, pyruvate => valine / 2-oxobutanoate => isoleucine (module M00019, complete in this genome)
1) Pyruvate => (S)-2-Acetolactate. (S)-2-Acetolactate + CO2 <=> 2 Pyruvate (R00226, EC 2.2.1.6). Catalysed by acetolactate synthase I/III small subunit: ilvN (O1G21_14215).
2) (S)-2-Acetolactate <=> 3-Hydroxy-3-methyl-2-oxobutanoic acid (R05071, EC 1.1.1.86). Catalysed by ketol-acid reductoisomerase: ilvC (O1G21_14210).
3) 3-Hydroxy-3-methyl-2-oxobutanoic acid <=> (R)-2,3-Dihydroxy-3-methylbutanoate. (R)-2,3-Dihydroxy-3-methylbutanoate + NADP+ <=> 3-Hydroxy-3-methyl-2-oxobutanoic acid + NADPH + H+ (R04440, EC 1.1.1.86). Catalysed by ketol-acid reductoisomerase: ilvC.
Alternative to steps 2-3: (S)-2-Acetolactate => (R)-2,3-Dihydroxy-3-methylbutanoate. (R)-2,3-Dihydroxy-3-methylbutanoate + NADP+ <=> (S)-2-Acetolactate + NADPH + H+ (R04439, EC 1.1.1.86). Catalysed by ketol-acid reductoisomerase: ilvC.
4) (R)-2,3-Dihydroxy-3-methylbutanoate => 3-Methyl-2-oxobutanoic acid. (R)-2,3-Dihydroxy-3-methylbutanoate <=> 3-Methyl-2-oxobutanoic acid + H2O (R04441, EC 4.2.1.9). Catalysed by dihydroxy-acid dehydratase: ilvD (O1G21_21935).
5) 3-Methyl-2-oxobutanoic acid => L-Valine. L-Valine + 2-Oxoglutarate <=> 3-Methyl-2-oxobutanoic acid + L-Glutamate (R01214, EC 2.6.1.42). Catalysed by branched-chain amino acid aminotransferase: O1G21_31035.
6) New starting compound: 2-Oxobutanoate => (S)-2-Aceto-2-hydroxybutanoate. Pyruvate + 2-Oxobutanoate <=> (S)-2-Aceto-2-hydroxybutanoate + CO2 (R08648, EC 2.2.1.6). Catalysed by acetolactate synthase I/III small subunit: ilvN.
7) (S)-2-Aceto-2-hydroxybutanoate <=> (R)-3-Hydroxy-3-methyl-2-oxopentanoate (R05069, EC 1.1.1.86). Catalysed by ketol-acid reductoisomerase: ilvC.
8) (R)-3-Hydroxy-3-methyl-2-oxopentanoate <=> (R)-2,3-Dihydroxy-3-methylpentanoate. (R)-2,3-Dihydroxy-3-methylpentanoate + NADP+ <=> (R)-3-Hydroxy-3-methyl-2-oxopentanoate + NADPH + H+ (R05068, EC 1.1.1.86). Catalysed by ketol-acid reductoisomerase: ilvC.
9) (R)-2,3-Dihydroxy-3-methylpentanoate => (S)-3-Methyl-2-oxopentanoic acid. (R)-2,3-Dihydroxy-3-methylpentanoate <=> (S)-3-Methyl-2-oxopentanoic acid + H2O (R05070, EC 4.2.1.9). Catalysed by dihydroxy-acid dehydratase: ilvD.
10) (S)-3-Methyl-2-oxopentanoic acid => L-Isoleucine. L-Isoleucine + 2-Oxoglutarate <=> (S)-3-Methyl-2-oxopentanoic acid + L-Glutamate (R02199, EC 2.6.1.42). Catalysed by branched-chain amino acid aminotransferase: O1G21_31035.

Leucine biosynthesis, 2-oxoisovalerate => 2-oxoisocaproate (module M00432, complete in this genome)
1) 3-Methyl-2-oxobutanoic acid + Acetyl-CoA => alpha-Isopropylmalate. alpha-Isopropylmalate + CoA <=> Acetyl-CoA + 3-Methyl-2-oxobutanoic acid + H2O (R01213, EC 2.3.3.13). Catalysed by 2-isopropylmalate synthase: cimA (O1G21_14165), leuA (O1G21_25995).
2) alpha-Isopropylmalate <=> (2R,3S)-3-Isopropylmalate. alpha-Isopropylmalate <=> 2-Isopropylmaleate + H2O (R03968, EC 4.2.1.33). Catalysed by 3-isopropylmalate/(R)-2-methylmalate dehydratase large subunit: leuC (O1G21_14075); 3-isopropylmalate/(R)-2-methylmalate dehydratase small subunit: leuD (O1G21_14070). Then: (2R,3S)-3-Isopropylmalate <=> 2-Isopropylmaleate + H2O (R04001, EC 4.2.1.33). Catalysed by 3-isopropylmalate/(R)-2-methylmalate dehydratase large subunit: leuC; 3-isopropylmalate/(R)-2-methylmalate dehydratase small subunit: leuD.
3) (2R,3S)-3-Isopropylmalate => 4-Methyl-2-oxopentanoate. Reaction R04426 then R01652.

Further reactions
L-Threonine => 2-Oxobutanoate. L-Threonine <=> 2-Oxobutanoate + Ammonia (R00996, EC 4.3.1.19). Catalysed by threonine dehydratase: ilvA (O1G21_16340).
(R)-2-Methylmalate => 2-Methylmaleate. (R)-2-Methylmalate <=> 2-Methylmaleate + H2O (R03896, EC 4.2.1.35). Catalysed by 3-isopropylmalate/(R)-2-methylmalate dehydratase large subunit: leuC; 3-isopropylmalate/(R)-2-methylmalate dehydratase small subunit: leuD.
2-Methylmaleate => D-erythro-3-Methylmalate. 2-Methylmaleate + H2O <=> D-erythro-3-Methylmalate (R03898, EC 4.2.1.35). Catalysed by 3-isopropylmalate/(R)-2-methylmalate dehydratase large subunit: leuC; 3-isopropylmalate/(R)-2-methylmalate dehydratase small subunit: leuD.
L-Leucine <=> 4-Methyl-2-oxopentanoate. L-Leucine + 2-Oxoglutarate <=> 4-Methyl-2-oxopentanoate + L-Glutamate (R01090, EC 2.6.1.42). Catalysed by branched-chain amino acid aminotransferase: O1G21_31035.

Modules complete in this genome
Valine/isoleucine biosynthesis, pyruvate => valine / 2-oxobutanoate => isoleucine (M00019)
Isoleucine biosynthesis, threonine => 2-oxobutanoate => isoleucine (M00570)
Leucine biosynthesis, 2-oxoisovalerate => 2-oxoisocaproate (M00432)
